Organism: Ketobacter alkanivorans. Proteins placed by automatic annotation (unreviewed entries).

Member: lipid IVA 3-deoxy-D-manno-octulosonic acid transferase (EC 2.4.99.12). Genes: Kalk_13935 (A0A2K9LRT7)
  lipid IVA (E. coli) + CMP-3-deoxy-beta-D-manno-octulosonate = alpha-Kdo-(2->6)-lipid IVA (E. coli) + CMP + H(+) [RHEA:28066]

Pathway: LPS core biosynthesis (bacterial outer membrane biogenesis) in Ketobacter alkanivorans.
